# DNA damage response > nucleotide excision repair (NER) > multi-functional TFIIh complex > core module > subunit TFB1

Organism: Brassica oleracea
Source: MapMan bin assignment (PLAZA 5.0)

Genes assigned to this bin (2):
- BolC2t08687H
- BolC6t35297H

Identifier: 14.6.3.2.4
Parent bin: DNA damage response > nucleotide excision repair (NER) > multi-functional TFIIh complex > core module
